endoplasmic reticulum stress  - the unfolded protein response pathway
Chinchilla lanigera, Rat Genome Database Pathway Ontology annotations

Inhibition of protein folding or its disruption by mutant proteins in the endoplasmic reticulum triggers a signal transduction response known as the unfolded protein response (UPR). The UPR increases the biosynthetic capacity while decreasing the biosynthetic burden of the secretory pathway through up- and downregulation of gene expression.

Identifier: PW:0000379
Parent terms: is a stress response pathway
Evidence codes: ISO sequence orthology

Genes annotated directly (11):
- Atf4 (activating transcription factor 4): ISO PMID:22733998
- Atf6 (activating transcription factor 6): ISO PMID:22733998
- Creb3 (cAMP responsive element binding protein 3): ISO PMID:22733998
- Creb3l1 (cAMP responsive element binding protein 3 like 1): ISO PMID:22733998
- Creb3l2 (cAMP responsive element binding protein 3 like 2): ISO PMID:22733998
- Creb3l3 (cAMP responsive element binding protein 3 like 3): ISO PMID:22733998
- Creb3l4 (cAMP responsive element binding protein 3 like 4): ISO PMID:22733998
- Eif2a (eukaryotic translation initiation factor 2A): ISO PMID:22733998
- Eif2ak3 (eukaryotic translation initiation factor 2 alpha kinase 3): ISO PMID:22733998
- Ern1 (endoplasmic reticulum to nucleus signaling 1): ISO PMID:22733998
- Xbp1 (X-box binding protein 1): ISO PMID:22733998
